Organism: Anaerobranca gottschalkii DSM 13577. Proteins placed by automatic annotation (unreviewed entries).

Other members. Genes: SAMN03080614_10982 (A0A1I0CWK5)

Pathway: L-methionine biosynthesis via salvage pathway (amino-acid biosynthesis) in Anaerobranca gottschalkii DSM 13577.
